XMP biosynthesis via de novo pathway in Advenella kashmirensis W13003

Class: Purine metabolism. Proteins placed by automatic annotation (unreviewed entries).

Sub-pathway: XMP from IMP
Step 1 of 1: IMP dehydrogenase (EC 1.1.1.205). Genes: guaB (W822_15020, V8QQ43)
  IMP + NAD(+) + H2O = XMP + NADH + H(+) [RHEA:11708]
